MAPK signaling pathway - Clavelina lepadiformis (light-bulb sea squirt)
KEGG pathway clep04010
Organism: Clavelina lepadiformis (light-bulb sea squirt) (Eukaryotes > Animals > other Chordates > Tunicates)
Derived from the reference map by orthology, which does not show that the pathway is active here.
Only part of this genome's gene assignments is listed here.
Class: Environmental Information Processing > Signal transduction

Interactions and regulation (reference wiring, genes placed by orthology)
  3',5'-Cyclic AMP activates 143460378 [PKA].
  Diacylglycerol activates 143461749 [PRKCA] and 143460378 [PKA].
  143461749 [PRKCA] phosphorylates 143465757 [KRAS] group (143465757 [KRAS], 143466193 [KRAS], 143459210 [RRAS2], 143460726 [MRAS]).
  143465757 [KRAS] group activates 143448507 [BRAF].
  143448507 [BRAF] phosphorylates 143449327 [MAP2K1].
  143449327 [MAP2K1] phosphorylates 143465268 [ERK].
  143465268 [ERK] binds 143449784 [LAMTOR3].
  143465268 [ERK] phosphorylates 143466172 [MAPT], 143452001 [PLA2G4]/143452003 [PLA2G4]/143452479 [PLA2G4], 143458551 [MKNK], 143465185 [RPS6KA] and 143461845 [MAX].
  143449784 [LAMTOR3] binds 143449327 [MAP2K1].
  143445758 [CACNA1C] group (143445758 [CACNA1C], 143469719 [CACNA1D], 143465183 [CACNA1H], 143459357 [CACNA2D1]) is linked to 143462300 [RASGRP3] via Calcium cation.
  143462300 [RASGRP3] activates 143465757 [KRAS] group.
  143446344 [VEGFA]/143465282 [ANGPT1]/143450810 [ANGPT2] activates 143469679 [ERBB4] group (143469679 [ERBB4], 143461286 [FGFR1], 143451919 [INSR], 143465854 [KDR], 143460362 [TEK]).
  143462553 [SOS] binds 143459877 [GRB2].
  143462553 [SOS] activates 143465757 [KRAS] group.
  143459877 [GRB2] binds 143469679 [ERBB4] group.
  143445417 [NF1] inhibits 143465757 [KRAS] group.
  143446026 [RASA1] inhibits 143465757 [KRAS] group.
  143459395 [DUSP2S] inhibits 143465268 [ERK] by dephosphorylation.
  143458915 [HSPA1_6_8]/143464703 [HSPA1_6_8] inhibits 143448257 [JNK].
  143448257 [JNK] binds 143466251 [CRK].
  143448257 [JNK] phosphorylates 143459208 [JUN] and 143469134 [TP53].
  143464840 [MAP3K9] phosphorylates 143469288 [MAP2K7].
  143469288 [MAP2K7] phosphorylates 143448257 [JNK].
  143459395 [DUSP2S] inhibits 143448257 [JNK] and 143464945 [P38] by dephosphorylation.
  143464945 [P38] phosphorylates 143469134 [TP53], 143461845 [MAX], 143444915 [MAPKAPK5] and 143458889 [CDC25B].
  143444915 [MAPKAPK5] phosphorylates 143446135 [HSPB1].
  143462029 [TGFB3] activates 143465701 [TGFBR2]/143469854 [TGFBR1].
  143465701 [TGFBR2]/143469854 [TGFBR1] activates 143469047 [DAXX].
  143459492 [MYD88] activates 143459996 [IRAK4].
  143459996 [IRAK4] indirectly activates 143446999 [TRAF6].
  143446999 [TRAF6] binds 143447552 [MAP3K7IP1].
  143447552 [MAP3K7IP1] activates 143465178 [MAP3K7].
  143465178 [MAP3K7] phosphorylates 143463117 [IKBKA]/143449473 [IKBKG], 143459985 [MAP2K6] and 143445257 [NLK].
  143459985 [MAP2K6] phosphorylates 143464945 [P38].
  143447458 [AKT] inhibits 143459931 [MAP2K4] by phosphorylation.
  143459931 [MAP2K4] binds 143466251 [CRK] and 143448772 [ARRB].
  143459931 [MAP2K4] phosphorylates 143448257 [JNK].
  143468857 [MAP3K4] activates 143459985 [MAP2K6] by phosphorylation.
  143449455 [TAO] activates 143459985 [MAP2K6] by phosphorylation.
  143464819 [PPM1B] inhibits 143465178 [MAP3K7] by dephosphorylation.
  143445628 [MAPK7] phosphorylates 143468615 [NR4A1].

Genes
  143469047: death-associated protein 6 [K02308]
  143461749: classical protein kinase C alpha type [K02677; EC 2.7.11.13]
  143462553: son of sevenless [K03099]
  143446999: TNF receptor-associated factor 6 [K03175; EC 2.3.2.27]
  143458915: heat shock cognate 71 kDa protein-like [K03283]
  143464703: heat shock cognate 71 kDa protein-like [K03283]
  143460378: protein kinase A [K04345; EC 2.7.11.11]
  143445775: guanine nucleotide-binding protein G(I)/G(S)/G(O) subunit gamma-12 [K04347]
  143470030: serine/threonine-protein phosphatase 2B catalytic subunit [K04348; EC 3.1.3.16]
  143446026: Ras GTPase-activating protein 1 [K04352]
  143461286: fibroblast growth factor receptor 1 [K04362; EC 2.7.10.1]
  143459877: growth factor receptor-bound protein 2 [K04364]
  143448507: B-Raf proto-oncogene serine/threonine-protein kinase [K04365; EC 2.7.11.1]
  143449327: mitogen-activated protein kinase kinase 1 [K04368; EC 2.7.12.2]
  143449784: ragulator complex protein LAMTOR3 [K04370]
  143465268: mitogen-activated protein kinase 1/3 [K04371; EC 2.7.11.24]
  143458551: MAP kinase interacting serine/threonine kinase [K04372; EC 2.7.11.1]
  143465185: ribosomal protein S6 kinase alpha-1/2/3/6 [K04373; EC 2.7.11.1]
  143466172: microtubule-associated protein tau [K04380]
  143465701: TGF-beta receptor type-2 [K04388; EC 2.7.11.30]
  143449511: cell division control protein 42 homolog isoform X1 [K04393]
  143447552: TAK1-binding protein 1 [K04403]
  143464840: mitogen-activated protein kinase kinase kinase 9 [K04417; EC 2.7.11.25]
  143469660: mitogen-activated protein kinase kinase kinase 3 [K04421; EC 2.7.11.25]
  143465178: mitogen-activated protein kinase kinase kinase 7 [K04427; EC 2.7.11.25]
  143468857: mitogen-activated protein kinase kinase kinase 4 [K04428; EC 2.7.11.25]
  143449455: thousand and one amino acid protein kinase [K04429; EC 2.7.11.1]
  143459931: mitogen-activated protein kinase kinase 4 [K04430; EC 2.7.12.2]
  143469288: mitogen-activated protein kinase kinase 7 [K04431; EC 2.7.12.2]
  143459985: mitogen-activated protein kinase kinase 6 [K04433; EC 2.7.12.2]
  143466251: C-crk adapter molecule crk [K04438]
  143448772: beta-arrestin [K04439]
  143448257: mitogen-activated protein kinase 8/9/10 (c-Jun N-terminal kinase) [K04440; EC 2.7.11.24]
  143464945: p38 MAP kinase [K04441; EC 2.7.11.24]
  143444915: mitogen-activated protein kinase-activated protein kinase 5 [K04442; EC 2.7.11.1]
  143459208: transcription factor AP-1 [K04448]
  143469134: tumor protein p53 [K04451]
  143461845: Max protein [K04453]
  143446135: heat shock protein beta-1 [K04455]
  143447458: RAC serine/threonine-protein kinase [K04456; EC 2.7.11.1]
  143459395: dual specificity protein phosphatase [K04459; EC 3.1.3.16, 3.1.3.48]
  143445592: serine/threonine-protein phosphatase 5 [K04460; EC 3.1.3.16]
  143464819: protein phosphatase 1B [K04461; EC 3.1.3.16]
  143445628: mitogen-activated protein kinase 7 [K04464; EC 2.7.11.24]
  143468615: nuclear receptor subfamily 4 group A member 1 [K04465]
  143463117: inhibitor of nuclear factor kappa-B kinase subunit alpha [K04467; EC 2.7.11.10]
  143445257: nemo like kinase [K04468; EC 2.7.11.24]
  143451919: insulin receptor [K04527; EC 2.7.10.1]
  143469854: TGF-beta receptor type-1 [K04674; EC 2.7.11.30]
  143459492: myeloid differentiation primary response protein MyD88 [K04729]
  143459996: interleukin-1 receptor-associated kinase 4 [K04733; EC 2.7.11.1]
  143445758: voltage-dependent calcium channel L type alpha-1C [K04850]
  143469719: voltage-dependent calcium channel L type alpha-1D [K04851]
  143465183: voltage-dependent calcium channel T type alpha-1H [K04855]
  143459357: voltage-dependent calcium channel alpha-2/delta-1 [K04858]
  143469679: epidermal growth factor receptor-like isoform X1 [K05085; EC 2.7.10.1]
  143465854: kinase insert domain protein receptor [K05098; EC 2.7.10.1]
  143460362: endothelial-specific receptor tyrosine kinase [K05121; EC 2.7.10.1]
  143446344: vascular endothelial growth factor A [K05448]
  143465282: angiopoietin 1 [K05465]
  143450810: angiopoietin-2-like [K05466]
  143458889: M-phase inducer phosphatase 2 [K05866; EC 3.1.3.48]
  143470568: uncharacterized protein LOC143470568 isoform X1 [K06268]
  143449473: inhibitor of nuclear factor kappa-B kinase subunit gamma [K07210]
  143465757: ras-related protein Rap-1-like [K07827]
  143466193: ras-related protein Rap-1-like [K07827]
  143459210: Ras-related protein R-Ras2 [K07830]
  143460726: Ras-related protein M-Ras [K07831]
  143469813: Ras-related C3 botulinum toxin substrate 2 [K07860]
  143445417: neurofibromin 1 [K08052]
  143462300: RAS guanyl-releasing protein 3 [K12362]
  143462029: transforming growth factor beta-3 [K13377]
  143452001: cytosolic phospholipase A2-like [K16342; EC 3.1.1.4]
  143452003: cytosolic phospholipase A2-like isoform X1 [K16342; EC 3.1.1.4]
  143452479: cytosolic phospholipase A2-like [K16342; EC 3.1.1.4]
